Propanoyl-CoA degradation in Marivibrio halodurans

Class: Metabolic intermediate metabolism. Proteins placed by automatic annotation (unreviewed entries).

Sub-pathway: succinyl-CoA from propanoyl-CoA
Step 1 of 3: propionyl-CoA carboxylase (EC 6.4.1.3). Genes: KAJ83_04025 (A0A8J7SH49)
  propanoyl-CoA + hydrogencarbonate + ATP = (S)-methylmalonyl-CoA + ADP + phosphate + H(+) [RHEA:23720]
